Homologous recombination - Roseomonas marmotae
KEGG pathway rmt03440
Organism: Roseomonas marmotae (Prokaryotes > Bacteria > Alphaproteobacteria > Roseomonas)
The steps and any description are KEGG's general ones. This genome's genes are matched to them by orthology.
Only part of this genome's gene assignments is listed here.
Class: Genetic Information Processing > Replication and repair

Genes:
pnp (IAI58_03230): polyribonucleotide nucleotidyltransferase [K00962; EC 2.7.7.8]
ruvC (IAI58_12015): crossover junction endodeoxyribonuclease RuvC [K01159; EC 3.1.21.10]
IAI58_06830: replicative DNA helicase [K02314; EC 5.6.2.3]
IAI58_07990: DNA primase [K02316; EC 2.7.7.101]
polA (IAI58_00375): DNA polymerase I [K02335; EC 2.7.7.7]
dnaE (IAI58_09830): DNA polymerase III subunit alpha [K02337; EC 2.7.7.7]
IAI58_04475: DNA polymerase III subunit beta [K02338; EC 2.7.7.7]
IAI58_00165: DNA polymerase III subunit chi [K02339; EC 2.7.7.7]
IAI58_03340: DNA polymerase III subunit delta [K02340; EC 2.7.7.7]
IAI58_11245: DNA polymerase III subunit delta' [K02341; EC 2.7.7.7]
dnaQ (IAI58_02825): DNA polymerase III subunit epsilon [K02342; EC 2.7.7.7]
IAI58_17020: hypothetical protein [K02342; EC 2.7.7.7]
IAI58_22070: 3'-5' exonuclease [K02342; EC 2.7.7.7]
IAI58_22360: 3'-5' exonuclease [K02342; EC 2.7.7.7]
IAI58_22860: 3'-5' exonuclease [K02342; EC 2.7.7.7]
IAI58_04270: DNA polymerase III subunit gamma\/tau [K02343; EC 2.7.7.7]
ssb (IAI58_11390): single-stranded DNA-binding protein [K03111]
ruvA (IAI58_12010): Holliday junction branch migration protein RuvA [K03550]
ruvB (IAI58_12005): Holliday junction branch migration DNA helicase RuvB [K03551; EC 5.6.2.4]
recA (IAI58_12735): recombinase RecA [K03553]
IAI58_03005: RecX family transcriptional regulator [K03565]
recO (IAI58_10670): DNA repair protein RecO [K03584]
recF (IAI58_04490): DNA replication/repair protein RecF [K03629]
recN (IAI58_08125): DNA repair protein RecN [K03631]
recQ (IAI58_11540): DNA helicase RecQ [K03654; EC 5.6.2.4]
recG (IAI58_11300): ATP-dependent DNA helicase RecG [K03655; EC 5.6.2.4]
IAI58_08095: UvrD-helicase domain-containing protein [K03657; EC 5.6.2.4]
IAI58_05700: primosomal protein N' [K04066; EC 5.6.2.4]
recR (IAI58_04280): recombination protein RecR [K06187]
recJ (IAI58_13060): single-stranded-DNA-specific exonuclease RecJ [K07462; EC 3.1.-.-]
addA (IAI58_02110): double-strand break repair helicase AddA [K16898; EC 5.6.2.4, 3.1.-.-]
addB (IAI58_02625): double-strand break repair protein AddB [K16899; EC 5.6.2.4, 3.1.-.-]
